Organism: Digitaria exilis
Source: MapMan bin assignment (PLAZA 5.0)

Genes assigned to this bin (3):
- Dexi4B01G0006790
- Dexi8A01G0013320
- Dexi8B01G0012080

MapMan bin: RNA processing > organelle machinery > RNA modification > C-to-U RNA editing > PPR-type RNA editing factor activities > RNA editing factor (MEF11)
Identifier: 16.11.3.3.4.9
Parent bin: RNA processing > organelle machinery > RNA modification > C-to-U RNA editing > PPR-type RNA editing factor activities
